CTP biosynthesis via de novo pathway in Syntrophobacter fumaroxidans MPOB

Class: Pyrimidine metabolism. Proteins placed by automatic annotation (unreviewed entries).

Sub-pathway: CTP from UDP
Step 2 of 2: CTP synthase (glutamine hydrolyzing) (EC 6.3.4.2). Genes: pyrG (Sfum_2075, A0LK06)
  UTP + L-glutamine + ATP + H2O = CTP + L-glutamate + ADP + phosphate + 2 H(+) [RHEA:26426]
  L-glutamine + H2O = L-glutamate + NH4(+) [RHEA:15889]
  UTP + NH4(+) + ATP = CTP + ADP + phosphate + 2 H(+) [RHEA:16597]
